# Nucleotide excision repair - Oceanobacillus oncorhynchi
KEGG pathway oon03420
Organism: Oceanobacillus oncorhynchi (Prokaryotes > Bacteria > Bacilli > Oceanobacillus)
The steps and any description are KEGG's general ones. This genome's genes are matched to them by orthology.
Class: Genetic Information Processing > Replication and repair

Genes
* mfd (NP440_00325): transcription-repair coupling factor [K03723; EC 5.6.2.4]
* uvrA (NP440_17745): excinuclease ABC subunit UvrA [K03701]
* uvrA (NP440_08620): excinuclease ABC subunit UvrA [K03701]
* uvrB (NP440_17750): excinuclease ABC subunit UvrB [K03702]
* uvrC (NP440_13020): excinuclease ABC subunit UvrC [K03703]
* pcrA (NP440_08165): DNA helicase PcrA [K03657; EC 5.6.2.4]
* NP440_16470: AAA family ATPase [K03657; EC 5.6.2.4]
* NP440_07440: ATP-binding domain-containing protein [K03657; EC 5.6.2.4]
* polA (NP440_13245): DNA polymerase I [K02335; EC 2.7.7.7]
* ligA (NP440_08170): NAD-dependent DNA ligase LigA [K01972; EC 6.5.1.2]
